Chorismate biosynthesis in Capsicum baccatum

Class: Metabolic intermediate biosynthesis. Proteins placed by automatic annotation (unreviewed entries).

Sub-pathway: chorismate from D-erythrose 4-phosphate and phosphoenolpyruvate
Step 1 of 7: 3-deoxy-7-phosphoheptulonate synthase (EC 2.5.1.54). Genes: CQW23_27602 (A0A2G2VE57), CQW23_27603 (A0A2G2VE72), CQW23_10480 (A0A2G2WZU1)
  D-erythrose 4-phosphate + phosphoenolpyruvate + H2O = 7-phospho-2-dehydro-3-deoxy-D-arabino-heptonate + phosphate [RHEA:14717]
Step 5 of 7: shikimate kinase (EC 2.7.1.71). Genes: CQW23_28433 (A0A2G2VGI9), CQW23_29341 (A0A2G2VJ58)
  shikimate + ATP = 3-phosphoshikimate + ADP + H(+) [RHEA:13121]
Step 6 of 7: 3-phosphoshikimate 1-carboxyvinyltransferase (EC 2.5.1.19). Genes: CQW23_01496 (A0A2G2XNQ6)
  3-phosphoshikimate + phosphoenolpyruvate = 5-O-(1-carboxyvinyl)-3-phosphoshikimate + phosphate [RHEA:21256]
Step 7 of 7: chorismate synthase (EC 4.2.3.5). Genes: CQW23_08698 (A0A2G2X9Q8), CQW23_08699 (A0A2G2X9T2)
  5-O-(1-carboxyvinyl)-3-phosphoshikimate = chorismate + phosphate [RHEA:21020]

Not placed at a step:
Other members. Genes: CQW23_15682 (A0A2G2WMQ8), CQW23_01193 (A0A2G2XMX5)
